# Glycerophospholipid metabolism - Halobacterium noricense
KEGG pathway hno00564
Organism: Halobacterium noricense (Prokaryotes > Archaea > Methanobacteriota > Halobacterium)
The steps and any description are KEGG's general ones. This genome's genes are matched to them by orthology.
Class: Metabolism > Lipid metabolism

[Reactions]
  Phosphatidylserine => Phosphatidylethanolamine. Phosphatidylserine <=> Phosphatidylethanolamine + CO2 (R02055, EC 4.1.1.65). Catalysed by phosphatidylserine decarboxylase: LT974_00565.
  sn-Glycero-3-phosphocholine => sn-Glycerol 3-phosphate + Choline. sn-Glycero-3-phosphocholine + H2O <=> Choline + sn-Glycerol 3-phosphate (R01030, EC 3.1.4.46). Catalysed by glycerophosphoryl diester phosphodiesterase: LT974_12695.
  Glycerone phosphate => sn-Glycerol 1-phosphate. sn-Glycerol 1-phosphate + NAD+ <=> Glycerone phosphate + NADH + H+ (R05679, EC 1.1.1.261). Catalysed by glycerol-1-phosphate dehydrogenase [NAD(P)+]: LT974_02870.
  sn-Glycerol 1-phosphate => 3-(O-Geranylgeranyl)-sn-glycerol 1-phosphate. Geranylgeranyl diphosphate + sn-Glycerol 1-phosphate <=> Diphosphate + 3-(O-Geranylgeranyl)-sn-glycerol 1-phosphate (R04158, EC 2.5.1.41). Catalysed by phosphoglycerol geranylgeranyltransferase: LT974_02075.
  3-(O-Geranylgeranyl)-sn-glycerol 1-phosphate => 2,3-Bis-(O-geranylgeranyl)-sn-glycerol 1-phosphate. Geranylgeranyl diphosphate + 3-(O-Geranylgeranyl)-sn-glycerol 1-phosphate <=> Diphosphate + 2,3-Bis-(O-geranylgeranyl)-sn-glycerol 1-phosphate (R04520, EC 2.5.1.42). Catalysed by geranylgeranylglycerol-phosphate geranylgeranyltransferase: LT974_03415.
  2,3-Bis-(O-geranylgeranyl)-sn-glycerol 1-phosphate => CDP-2,3-bis-(O-geranylgeranyl)-sn-glycerol. CTP + 2,3-Bis-(O-geranylgeranyl)-sn-glycerol 1-phosphate <=> Diphosphate + CDP-2,3-bis-(O-geranylgeranyl)-sn-glycerol (R08966, EC 2.7.7.67). Catalysed by CDP-2,3-bis-(O-geranylgeranyl)-sn-glycerol synthase: LT974_13850.
  CDP-2,3-bis-(O-geranylgeranyl)-sn-glycerol => 2,3-Bis-(O-geranylgeranyl)-sn-glycero-1-phospho-L-serine. CDP-2,3-bis-(O-geranylgeranyl)-sn-glycerol + L-Serine <=> CMP + 2,3-Bis-(O-geranylgeranyl)-sn-glycero-1-phospho-L-serine (R10255, EC 2.7.8.38). Catalysed by archaetidylserine synthase: LT974_04195.
  2,3-Bis-(O-geranylgeranyl)-sn-glycerol 1-phosphate => 2,3-Bis-(O-phytanyl)-sn-glycerol 1-phosphate. 2,3-Bis-(O-phytanyl)-sn-glycerol 1-phosphate + 8 NAD+ <=> 2,3-Bis-(O-geranylgeranyl)-sn-glycerol 1-phosphate + 8 NADH + 8 H+ (R10325, EC 1.3.1.101). Catalysed by digeranylgeranylglycerophospholipid reductase: LT974_03030.
  2,3-Bis-(O-geranylgeranyl)-sn-glycerol 1-phosphate => 2,3-Bis-(O-phytanyl)-sn-glycerol 1-phosphate. 2,3-Bis-(O-phytanyl)-sn-glycerol 1-phosphate + 8 NADP+ <=> 2,3-Bis-(O-geranylgeranyl)-sn-glycerol 1-phosphate + 8 NADPH + 8 H+ (R10326, EC 1.3.1.101). Catalysed by digeranylgeranylglycerophospholipid reductase: LT974_03030.
  2,3-Bis-(O-geranylgeranyl)-sn-glycerol 1-phosphate => 2,3-Bis-(O-phytanyl)-sn-glycerol 1-phosphate. 2,3-Bis-(O-phytanyl)-sn-glycerol 1-phosphate + Acceptor <=> 2,3-Bis-(O-geranylgeranyl)-sn-glycerol 1-phosphate + Reduced acceptor (R10331, EC 1.3.7.11). Catalysed by digeranylgeranylglycerophospholipid reductase: LT974_03030.
  Glycerone phosphate => sn-Glycerol 1-phosphate. sn-Glycerol 1-phosphate + NADP+ <=> Glycerone phosphate + NADPH + H+ (R05680, EC 1.1.1.261). Catalysed by glycerol-1-phosphate dehydrogenase [NAD(P)+]: LT974_02870.
  sn-Glycerol 3-phosphate <=> Glycerone phosphate. sn-Glycerol 3-phosphate + FAD <=> Glycerone phosphate + FADH2 (R00848, EC 1.1.5.3). Catalysed by glycerol-3-phosphate dehydrogenase: glpA (LT974_11670); glycerol-3-phosphate dehydrogenase subunit B: glpB (LT974_11665); glycerol-3-phosphate dehydrogenase subunit C: LT974_11660.
  sn-Glycero-3-phosphoethanolamine => Ethanolamine + sn-Glycerol 3-phosphate. sn-Glycero-3-phosphoethanolamine + H2O <=> Ethanolamine + sn-Glycerol 3-phosphate (R01470, EC 3.1.4.46). Catalysed by glycerophosphoryl diester phosphodiesterase: LT974_12695.
